Phospholipid metabolism in Succinatimonas hippei YIT 12066

Class: Lipid metabolism. Proteins placed by automatic annotation (unreviewed entries).

Member: phosphate acyltransferase (EC 2.3.1.274). Genes: plsX (HMPREF9444_00394, E8LI79)
  a fatty acyl-[ACP] + phosphate = an acyl phosphate + holo-[ACP] [RHEA:42292]
